# Cell cycle organisation > mitosis and meiosis > meiotic recombination > meiotic crossover > class I interference-sensitive crossover pathway > pachytene checkpoint protein (PCH2/CRC1)

Organism: Panicum hallii
Source: MapMan bin assignment (PLAZA 5.0)

Genes assigned to this bin (1):
- Pahal.7G190700

Identifier: 13.3.5.5.1.7
Parent bin: Cell cycle organisation > mitosis and meiosis > meiotic recombination > meiotic crossover > class I interference-sensitive crossover pathway
